Threonine biosynthesis from homoserine

Organism: Zoysia japonica
Source: Plant Reactome R-ZJA-1119262; GO: L-threonine biosynthetic process (GO:0009088)

Inferred computationally, by protein orthology, from the curated rice pathway; names of forms and residue numbers follow that pathway's proteins.

Parent pathway: Amino acid biosynthesis

Steps in order:

Step 1. homoserine kinase
Inputs: homoserine + ATP
Outputs: O-phospho-L-homoserine + ADP
Location: plastid stroma
Catalyst: Zjn_sc00066.1.g00100.1.sm.mkhc [cytosol], homoserine kinase activity (EC 2.7.1.39)
Where:
  homoserine = L-homoserine
Follows, from another pathway: homoserine dehydrogenase (in Homoserine biosynthesis)
Leads to: step 2

Step 2. threonine synthase
Inputs: O-phospho-L-homoserine + H2O
Outputs: Pi + L-Thr
Location: cytosol
Catalyst: Homologues of threonine synthase (LOC_OS01G49890.1), threonine synthase activity (EC 4.2.3.1)
Where:
  L-Thr = L-threonine zwitterion
  Homologues of threonine synthase (LOC_OS01G49890.1) = any of Zjn_sc00012.1.g02530.1.sm.mk, Zjn_sc00027.1.g02730.1.sm.mk, Zjn_sc00011.1.g00660.1.am.mk, Zjn_sc00029.1.g03060.1.sm.mk

Genes (5): Zjn_sc00011.1.g00660.1.am.mk, Zjn_sc00012.1.g02530.1.sm.mk, Zjn_sc00027.1.g02730.1.sm.mk, Zjn_sc00029.1.g03060.1.sm.mk, Zjn_sc00066.1.g00100.1.sm.mkhc